Menaquinone biosynthesis in Halopseudomonas phragmitis

Class: Quinol/quinone metabolism. Proteins placed by automatic annotation (unreviewed entries).

Sub-pathway: menaquinol from 1,4-dihydroxy-2-naphthoate
Step 2 of 2: demethylmenaquinone methyltransferase (EC 2.1.1.163); 2-methoxy-6-polyprenyl-1,4-benzoquinol methylase (EC 2.1.1.201). Genes: ubiE (BVH74_03650, A0A1V0B1U7)
  a 2-demethylmenaquinol + S-adenosyl-L-methionine = a menaquinol + S-adenosyl-L-homocysteine + H(+) [RHEA:42640]
  a 2-methoxy-6-(all-trans-polyprenyl)benzene-1,4-diol + S-adenosyl-L-methionine = a 5-methoxy-2-methyl-3-(all-trans-polyprenyl)benzene-1,4-diol + S-adenosyl-L-homocysteine + H(+) [RHEA:28286]
